Organism: Salinisphaera hydrothermalis C41B8. Proteins placed by automatic annotation (unreviewed entries).

Member: pyruvate, water dikinase (EC 2.7.9.2). Genes: C41B8_12160 (A0A084IJR2)
  pyruvate + ATP + H2O = phosphoenolpyruvate + AMP + phosphate + 2 H(+) [RHEA:11364]
Member: glucose-6-phosphate isomerase (EC 5.3.1.9). Genes: pgi (C41B8_08825, A0A084ILU2)
  alpha-D-glucose 6-phosphate = beta-D-fructose 6-phosphate [RHEA:11816]
Member: triose-phosphate isomerase (EC 5.3.1.1). Genes: C41B8_14120 (A0A084IIW4), tpiA (C41B8_12325, A0A084IJU5)
  D-glyceraldehyde 3-phosphate = dihydroxyacetone phosphate [RHEA:18585]

Pathway: gluconeogenesis (carbohydrate biosynthesis) in Salinisphaera hydrothermalis C41B8.
